AMP biosynthesis via de novo pathway in Monosiga brevicollis

Class: Purine metabolism. Proteins placed by automatic annotation (unreviewed entries).

Sub-pathway: AMP from IMP
Step 2 of 2: adenylosuccinate lyase (EC 4.3.2.2). Genes: MONBRDRAFT_32034 (A9UWZ1)
  (2S)-2-[5-amino-1-(5-phospho-beta-D-ribosyl)imidazole-4-carboxamido]succinate = 5-amino-1-(5-phospho-beta-D-ribosyl)imidazole-4-carboxamide + fumarate [RHEA:23920]
  N(6)-(1,2-dicarboxyethyl)-AMP = fumarate + AMP [RHEA:16853]
